Organism: Zea mays NC350
Source: MaizeGDB_E2P2_NC350 E2P2 pathway table (computationally predicted pathway/genome database)

Reaction steps:
1. 5-phospho-α-D-ribose 1-diphosphate + L-glutamine + H2O => 5-phospho-β-D-ribosylamine + diphosphate + L-glutamate (EC 2.4.2.14)
   enzyme: amidophosphoribosyltransferase, encoded by Zm00036ab086340, Zm00036ab102480, Zm00036ab111260, Zm00036ab150410, Zm00036ab297580, Zm00036ab298440, Zm00036ab359350, Zm00036ab399460
2. 5-phospho-β-D-ribosylamine + ATP + glycine => H+ + ADP + phosphate + N1-(5-phospho-β-D-ribosyl)glycinamide (EC 6.3.4.13)
   enzyme: phosphoribosylamine--glycine ligase, encoded by Zm00036ab303350, Zm00036ab352720
3. an N10-formyltetrahydrofolate + N1-(5-phospho-β-D-ribosyl)glycinamide => a tetrahydrofolate + N2-formyl-N1-(5-phospho-β-D-ribosyl)glycinamide + H+ (EC 2.1.2.2)
   enzyme: phosphoribosylglycinamide formyltransferase 1, encoded by Zm00036ab085160
4. ATP + N2-formyl-N1-(5-phospho-β-D-ribosyl)glycinamide + L-glutamine + H2O => H+ + L-glutamate + ADP + phosphate + 2-(formamido)-N1-(5-phospho-β-D-ribosyl)acetamidine (EC 6.3.5.3)
   enzyme: phosphoribosylformylglycinamidine synthase, encoded by Zm00036ab057060, Zm00036ab069920
5. ATP + 2-(formamido)-N1-(5-phospho-β-D-ribosyl)acetamidine => H+ + ADP + phosphate + 5-amino-1-(5-phospho-β-D-ribosyl)imidazole (EC 6.3.3.1)
   enzyme: phosphoribosylformylglycinamidine cyclo-ligase, encoded by Zm00036ab118270, Zm00036ab205670, Zm00036ab293230, Zm00036ab361030

Genes (17): Zm00036ab086340, Zm00036ab102480, Zm00036ab111260, Zm00036ab150410, Zm00036ab297580, Zm00036ab298440, Zm00036ab359350, Zm00036ab399460, Zm00036ab303350, Zm00036ab352720, Zm00036ab085160, Zm00036ab057060, Zm00036ab069920, Zm00036ab118270, Zm00036ab205670, Zm00036ab293230, Zm00036ab361030

The pathway described above is: 5-aminoimidazole ribonucleotide biosynthesis I

Identifier: PWY-6121
Pathway class: 5-Aminoimidazole Ribonucleotide Biosynthesis
Linked pathways: glycine -> glycine biosynthesis I; 5-amino-1-(5-phospho-β-D-ribosyl)imidazole -> inosine-5'-phosphate biosynthesis I
Evidence in the reference record: experimental

Summary (from the reference record of this pathway):
5-amino-1-(5-phospho-β-D-ribosyl)imidazole (AIR) is a key intermediate in the biosynthesis of purine nocleotides and thiamine. It is synthesized from 5-phospho-α-D-ribose 1-diphosphate (PRPP) in 5 steps, catalyzed by the enzymes amidophosphoribosyl transferase, phosphoribosylamine-glycine ligase, phosphoribosylglycinamide formyltransferase, phosphoribosylformylglycinamide synthetase and phosphoribosylformylglycinamide cyclo-ligase. The pathway is highly conserved among organisms, but its regulation and the organization of the genes encoding the enzymes vary. Regulation of the pathway has been well studied in microbes such as Escherichia coli, Bacillus subtilis and Saccharomyces cerevisiae, but little is known about its regulation in higher eukaryotes [PMID 8938402]. Some organisms, such as the mycoplasmas, do not biosynthesize purine and pyrimidine bases de novo and must rely on salvage pathways [PMID 11737647].
